Glycine cleavage in Proteus mirabilis HI4320

Genome GCF_000069965.1 (Gammaproteobacteria); 5 of 5 orthologous groups present.

- GcvP1, Glycine cleavage system protein P (pyridoxal-binding), N-terminal domain (COG0403; EC 1.4.4.2): PMI_RS09955 (WP_004248527.1, 958 aa)
- GcvP2, Glycine cleavage system protein P (pyridoxal-binding), C-terminal domain (COG1003; EC 1.4.4.2): PMI_RS09955 (WP_004248527.1, 958 aa)
- GcvT, Glycine cleavage system protein T (aminomethyltransferase) (COG0404; EC 2.1.2.10): PMI_RS09965 (WP_012368218.1, 364 aa), PMI_RS14380 (WP_012368546.1, 382 aa)
- GcvH, Glycine cleavage system protein H (lipoate-binding) (COG0509): PMI_RS09960 (WP_004248528.1, 130 aa)
- Lpd, Dihydrolipoyl dehydrogenase (COG1249; EC 1.8.1.4): PMI_RS10075 (WP_004244077.1, 475 aa), PMI_RS14005 (WP_004246853.1, 450 aa), PMI_RS16030 (WP_004246384.1, 465 aa)
